# Protein translocation > nucleus > nucleocytoplasmic transport > nuclear pore complex (NPC) > transmembrane ring

Organism: Trochodendron aralioides
Source: MapMan bin assignment (PLAZA 5.0)

Protein translocation > nucleus > nucleocytoplasmic transport > nuclear pore complex (NPC) > transmembrane ring > nucleoporin (GP210) (1):
- TAR629G0020

Protein translocation > nucleus > nucleocytoplasmic transport > nuclear pore complex (NPC) > transmembrane ring > nucleoporin (NDC1) (1):
- TAR629G2351

Identifier: 23.5.1.1.4
Parent bin: Protein translocation > nucleus > nucleocytoplasmic transport > nuclear pore complex (NPC)
Child terms with annotated genes: Protein translocation > nucleus > nucleocytoplasmic transport > nuclear pore complex (NPC) > transmembrane ring > nucleoporin (GP210) (1); Protein translocation > nucleus > nucleocytoplasmic transport > nuclear pore complex (NPC) > transmembrane ring > nucleoporin (NDC1) (1)
